A KEGG organism pathway
Organism: Anaerostipes caccae (Prokaryotes > Bacteria > Clostridia > Anaerostipes)
Derived from the reference map by orthology, which does not show that the pathway is active here.

[Reactions]
* UDP-N-acetyl-alpha-D-glucosamine => UDP-N-acetyl-3-(1-carboxyvinyl)-D-glucosamine. Phosphoenolpyruvate + UDP-N-acetyl-alpha-D-glucosamine <=> UDP-N-acetyl-3-(1-carboxyvinyl)-D-glucosamine + Orthophosphate (R00660, EC 2.5.1.7). Catalysed by UDP-N-acetylglucosamine 1-carboxyvinyltransferase: EYQ97_01270.
* UDP-N-acetyl-3-(1-carboxyvinyl)-D-glucosamine => UDP-N-acetylmuramate. UDP-N-acetylmuramate + NAD+ <=> UDP-N-acetyl-3-(1-carboxyvinyl)-D-glucosamine + NADH + H+ (R03191, EC 1.3.1.98). Catalysed by UDP-N-acetylmuramate dehydrogenase: murB (EYQ97_03475).
* UDP-N-acetylmuramate => UDP-N-acetylmuramoyl-L-alanine. ATP + UDP-N-acetylmuramate + L-Alanine <=> ADP + Orthophosphate + UDP-N-acetylmuramoyl-L-alanine (R03193, EC 6.3.2.8). Catalysed by UDP-N-acetylmuramate--alanine ligase: EYQ97_17225.
* UDP-N-acetylmuramoyl-L-alanine => UDP-N-acetylmuramoyl-L-alanyl-D-glutamate. ATP + UDP-N-acetylmuramoyl-L-alanine + D-Glutamate <=> ADP + Orthophosphate + UDP-N-acetylmuramoyl-L-alanyl-D-glutamate (R02783, EC 6.3.2.9). Catalysed by UDP-N-acetylmuramoylalanine--D-glutamate ligase: EYQ97_04800.
* UDP-N-acetylmuramoyl-L-alanyl-gamma-D-glutamyl-L-lysine + D-Alanyl-D-alanine => UDPMurNAc(oyl-L-Ala-D-gamma-Glu-L-Lys-D-Ala-D-Ala). ATP + UDP-N-acetylmuramoyl-L-alanyl-gamma-D-glutamyl-L-lysine + D-Alanyl-D-alanine <=> ADP + Orthophosphate + UDPMurNAc(oyl-L-Ala-D-gamma-Glu-L-Lys-D-Ala-D-Ala) (R04573, EC 6.3.2.10). Catalysed by UDP-N-acetylmuramoyl-tripeptide--D-alanyl-D-alanine ligase: EYQ97_03685.
* UDPMurNAc(oyl-L-Ala-D-gamma-Glu-L-Lys-D-Ala-D-Ala) + di-trans,poly-cis-Undecaprenyl phosphate => MurAc(oyl-L-Ala-D-gamma-Glu-L-Lys-D-Ala-D-Ala)-diphospho-undecaprenol. UDPMurNAc(oyl-L-Ala-D-gamma-Glu-L-Lys-D-Ala-D-Ala) + di-trans,poly-cis-Undecaprenyl phosphate <=> UMP + MurAc(oyl-L-Ala-D-gamma-Glu-L-Lys-D-Ala-D-Ala)-diphospho-undecaprenol (R05629, EC 2.7.8.13). Catalysed by phospho-N-acetylmuramoyl-pentapeptide-transferase: EYQ97_04795.
* MurAc(oyl-L-Ala-D-gamma-Glu-L-Lys-D-Ala-D-Ala)-diphospho-undecaprenol => Undecaprenyl-diphospho-N-acetylmuramoyl-(N-acetylglucosamine)-L-alanyl-gamma-D-glutamyl-L-lysyl-D-alanyl-D-alanine. MurAc(oyl-L-Ala-D-gamma-Glu-L-Lys-D-Ala-D-Ala)-diphospho-undecaprenol + UDP-N-acetyl-alpha-D-glucosamine <=> Undecaprenyl-diphospho-N-acetylmuramoyl-(N-acetylglucosamine)-L-alanyl-gamma-D-glutamyl-L-lysyl-D-alanyl-D-alanine + UDP (R05662, EC 2.4.1.227). Catalysed by UDP-N-acetylglucosamine--N-acetylmuramyl-(pentapeptide) pyrophosphoryl-undecaprenol N-acetylglucosamine transferase: EYQ97_00195.
* UDP-N-acetylmuramoyl-L-alanyl-D-glutamate => UDP-N-acetylmuramoyl-L-alanyl-gamma-D-glutamyl-meso-2,6-diaminopimelate. ATP + UDP-N-acetylmuramoyl-L-alanyl-D-glutamate + meso-2,6-Diaminoheptanedioate <=> ADP + Orthophosphate + UDP-N-acetylmuramoyl-L-alanyl-gamma-D-glutamyl-meso-2,6-diaminopimelate (R02788, EC 6.3.2.13). Catalysed by UDP-N-acetylmuramoyl-L-alanyl-D-glutamate--2,6-diaminopimelate ligase: EYQ97_10455.
* UDP-N-acetylmuramoyl-L-alanyl-gamma-D-glutamyl-meso-2,6-diaminopimelate + D-Alanyl-D-alanine => UDP-N-acetylmuramoyl-L-alanyl-D-glutamyl-6-carboxy-L-lysyl-D-alanyl-D-alanine. ATP + UDP-N-acetylmuramoyl-L-alanyl-gamma-D-glutamyl-meso-2,6-diaminopimelate + D-Alanyl-D-alanine <=> ADP + Orthophosphate + UDP-N-acetylmuramoyl-L-alanyl-D-glutamyl-6-carboxy-L-lysyl-D-alanyl-D-alanine (R04617, EC 6.3.2.10). Catalysed by UDP-N-acetylmuramoyl-tripeptide--D-alanyl-D-alanine ligase: EYQ97_03685.
* UDP-N-acetylmuramoyl-L-alanyl-D-glutamyl-6-carboxy-L-lysyl-D-alanyl-D-alanine + di-trans,poly-cis-Undecaprenyl phosphate => Undecaprenyl-diphospho-N-acetylmuramoyl-L-alanyl-D-glutamyl-meso-2,6-diaminopimeloyl-D-alanyl-D-alanine. UDP-N-acetylmuramoyl-L-alanyl-D-glutamyl-6-carboxy-L-lysyl-D-alanyl-D-alanine + di-trans,poly-cis-Undecaprenyl phosphate <=> UMP + Undecaprenyl-diphospho-N-acetylmuramoyl-L-alanyl-D-glutamyl-meso-2,6-diaminopimeloyl-D-alanyl-D-alanine (R05630, EC 2.7.8.13). Catalysed by phospho-N-acetylmuramoyl-pentapeptide-transferase: EYQ97_04795.
* Undecaprenyl-diphospho-N-acetylmuramoyl-L-alanyl-D-glutamyl-meso-2,6-diaminopimeloyl-D-alanyl-D-alanine => Undecaprenyl-diphospho-N-acetylmuramoyl-(N-acetylglucosamine)-L-alanyl-D-glutamyl-meso-2,6-diaminopimeloyl-D-alanyl-D-alanine. Undecaprenyl-diphospho-N-acetylmuramoyl-L-alanyl-D-glutamyl-meso-2,6-diaminopimeloyl-D-alanyl-D-alanine + UDP-N-acetyl-alpha-D-glucosamine <=> Undecaprenyl-diphospho-N-acetylmuramoyl-(N-acetylglucosamine)-L-alanyl-D-glutamyl-meso-2,6-diaminopimeloyl-D-alanyl-D-alanine + UDP (R05032, EC 2.4.1.227). Catalysed by UDP-N-acetylglucosamine--N-acetylmuramyl-(pentapeptide) pyrophosphoryl-undecaprenol N-acetylglucosamine transferase: EYQ97_00195.
* UDP-N-acetyl-3-(1-carboxyvinyl)-D-glucosamine => UDP-N-acetylmuramate. UDP-N-acetylmuramate + NADP+ <=> UDP-N-acetyl-3-(1-carboxyvinyl)-D-glucosamine + NADPH + H+ (R03192, EC 1.3.1.98). Catalysed by UDP-N-acetylmuramate dehydrogenase: murB.
* D-Alanine <=> D-Alanyl-D-alanine. ATP + 2 D-Alanine <=> ADP + Orthophosphate + D-Alanyl-D-alanine (R01150, EC 6.3.2.4). Catalysed by D-alanine-D-alanine ligase: EYQ97_14540.
* trans,trans-Farnesyl diphosphate => di-trans,poly-cis-Undecaprenyl diphosphate. trans,trans-Farnesyl diphosphate + 8 Isopentenyl diphosphate <=> di-trans,poly-cis-Undecaprenyl diphosphate + 8 Diphosphate (R06447, EC 2.5.1.31). Catalysed by undecaprenyl diphosphate synthase: EYQ97_08635.
* di-trans,poly-cis-Undecaprenyl diphosphate => di-trans,poly-cis-Undecaprenyl phosphate. di-trans,poly-cis-Undecaprenyl diphosphate + H2O <=> di-trans,poly-cis-Undecaprenyl phosphate + Orthophosphate (R05627, EC 3.6.1.27). Catalysed by undecaprenyl-diphosphatase: EYQ97_10385, EYQ97_13545.

[Other genes on the map]
* EYQ97_11300: transglycosylase [K05366; EC 2.4.99.28, 3.4.16.4]
* EYQ97_17245: PBP1A family penicillin-binding protein [K18770; EC 2.4.99.28, 3.4.16.4]
* EYQ97_04805: FtsW/RodA/SpoVE family cell cycle protein [K03588; EC 2.4.99.28]
* EYQ97_06695: FtsW/RodA/SpoVE family cell cycle protein [K03588; EC 2.4.99.28]
* EYQ97_06530: rod shape-determining protein RodA [K05837; EC 2.4.99.28]
* EYQ97_06510: peptidase [K05515; EC 3.4.16.4]
* EYQ97_04785: penicillin-binding protein 2 [K08384]
* EYQ97_04790: peptidoglycan glycosyltransferase [K08384]
* EYQ97_06700: penicillin-binding protein 2 [K05364]
* EYQ97_04405: D-alanyl-D-alanine carboxypeptidase [K07258; EC 3.4.16.4]
* EYQ97_06540: D-alanyl-D-alanine carboxypeptidase [K07258; EC 3.4.16.4]
* EYQ97_06710: D-alanyl-D-alanine carboxypeptidase [K07258; EC 3.4.16.4]
* EYQ97_07025: D-alanyl-D-alanine carboxypeptidase [K07258; EC 3.4.16.4]
* EYQ97_14020: D-alanyl-D-alanine carboxypeptidase [K07258; EC 3.4.16.4]
* EYQ97_09875: D-Ala-D-Ala carboxypeptidase VanY [K07260; EC 3.4.17.14]

The pathway described above: Peptidoglycan biosynthesis - Anaerostipes caccae
KEGG pathway acac00550
Class: Metabolism > Glycan biosynthesis and metabolism
